EMBL GEMs Azovibrio restrictus DSM 23866: Tyrosine, Tryptophan, and Phenylalanine Metabolism
Organism: Azovibrio restrictus DSM 23866
22 reactions and 26 genes.
The model file names no subsystems; reactions are grouped by the subsystem or pathway that their identifiers have in BiGG, VMH, KEGG or MetaCyc, so a group may be only a fragment of its pathway.

reaction | equation | compartment | EC | gene rule | PMID
3-deoxy-D-arabino-heptulosonate 7-phosphate synthetase | D-Erythrose 4-phosphate + H2O + Phosphoenolpyruvate → 2-Dehydro-3-deoxy-D-arabino-heptonate 7-phosphate + Phosphate | cytosol | 2.5.1.54 | WP_026685428.1 or WP_026687530.1 | -
3-dehydroquinate synthase | 2-Dehydro-3-deoxy-D-arabino-heptonate 7-phosphate → 3-Dehydroquinate + Phosphate | cytosol | 4.2.3.4 | WP_026686891.1 | -
3-dehydroquinate dehydratase, irreversible | 3-Dehydroquinate → 3-Dehydroshikimate + H2O | cytosol | 4.2.1.10 | WP_026685877.1 | -
Shikimate dehydrogenase | 3-Dehydroshikimate + H+ + NADPH ⇌ NADP+ + Shikimate | cytosol | 1.1.1.282 | WP_026686559.1 | -
Shikimate kinase | ATP + Shikimate → ADP + H+ + Shikimate 5-phosphate | cytosol | 2.7.1.71 | WP_026686890.1 | -
3-phosphoshikimate 1-carboxyvinyltransferase | Phosphoenolpyruvate + Shikimate 5-phosphate ⇌ 5-O-(1-Carboxyvinyl)-3-phosphoshikimate + Phosphate | cytosol | 2.5.1.19 | WP_026685511.1 or WP_084513512.1 | -
Chorismate synthase | 5-O-(1-Carboxyvinyl)-3-phosphoshikimate → Chorismate + Phosphate | cytosol | 4.2.3.5 | WP_026687248.1 | -
Anthranilate synthase | Chorismate + L-Glutamine → Anthranilate + L-Glutamate + H+ + Pyruvate | cytosol | 4.1.3.27 | WP_026687004.1 and WP_026687006.1 | -
Anthranilate phosphoribosyltransferase | Anthranilate + 5-Phospho-alpha-D-ribose 1-diphosphate → Diphosphate + N-(5-Phospho-D-ribosyl)anthranilate | cytosol | 2.4.2.18 | WP_026687003.1 or WP_026687789.1 | -
Phosphoribosylanthranilate isomerase (irreversible) | N-(5-Phospho-D-ribosyl)anthranilate → 1-(2-Carboxyphenylamino)-1-deoxy-D-ribulose 5-phosphate | cytosol | 5.3.1.24 | WP_026687258.1 | -
Indole-3-glycerol-phosphate synthase | 1-(2-Carboxyphenylamino)-1-deoxy-D-ribulose 5-phosphate + H+ → C'-(3-Indolyl)-glycerol 3-phosphate + CO2 + H2O | cytosol | 4.1.1.48 | WP_026687002.1 | -
Tryptophan synthase (indoleglycerol phosphate) | C'-(3-Indolyl)-glycerol 3-phosphate + L-Serine → Glyceraldehyde 3-phosphate + H2O + L-Tryptophan | cytosol | 4.2.1.20 | (WP_026687259.1 and WP_026687260.1) or (WP_026687260.1 and WP_026687478.1) | -
Tryptophan synthase (indoleglycerol phosphate) | C'-(3-Indolyl)-glycerol 3-phosphate → Glyceraldehyde 3-phosphate + Indole | cytosol | 4.2.1.20 | WP_026687260.1 | -
Tryptophan synthase (indole) | Indole + L-Serine → H2O + L-Tryptophan | cytosol | 4.2.1.20 | WP_026687259.1 | -
Phenylalanine transaminase | 2-Oxoglutarate + L-Phenylalanine ⇌ L-Glutamate + Phenylpyruvate | cytosol | 2.6.1.9 | WP_026685338.1 or WP_026685513.1 or WP_026686843.1 or WP_026687416.1 or WP_051281837.1 | -
Tyrosine transaminase | 2-Oxoglutarate + L-Tyrosine ⇌ 3-(4-Hydroxyphenyl)pyruvate + L-Glutamate | cytosol | 2.6.1.1, 2.6.1.5, 2.6.1.57 | WP_026685338.1 or WP_026685513.1 or WP_026686843.1 or WP_051281837.1 | -
Indolepyruvate ferredoxin oxidoreductase (hydroxyphenylpyvurate) | 3-(4-Hydroxyphenyl)pyruvate + CoA + Ferredoxin (oxidized form 4:2) ⇌ CO2 + H+ + 4 Hydroxyphenylacetyl CoA C29H42N7O18P3S + Ferredoxin (reduced form 4:2) | cytosol | - | WP_026685691.1 and WP_051281799.1 | -
Indolepyruvate ferredoxin oxidoreductase (phenylpyvurate) | CoA + Phenylpyruvate + Ferredoxin (oxidized form 4:2) ⇌ CO2 + H+ + Phenylacetyl-CoA + Ferredoxin (reduced form 4:2) | cytosol | - | WP_026685691.1 and WP_051281799.1 | -
Indolepyruvate ferredoxin oxidoreductase | CoA + Indolepyruvate + Ferredoxin (oxidized form 4:2) ⇌ CO2 + H+ + Ferredoxin (reduced form 4:2) + S-2-(indol-3-yl)acetyl-CoA | cytosol | - | WP_026685691.1 and WP_051281799.1 | -
Chorismate mutase | Chorismate → Prephenate | cytosol | 5.4.99.5 | WP_026685514.1 | -
Prephenate dehydrogenase | NAD+ + Prephenate → 3-(4-Hydroxyphenyl)pyruvate + CO2 + NADH | cytosol | 1.3.1.12 | WP_084513512.1 | -
Prephenate dehydratase | H+ + Prephenate → CO2 + H2O + Phenylpyruvate | cytosol | 4.2.1.91 | WP_026685514.1 | -